A KEGG organism pathway
Organism: Chelonoidis abingdonii (Abingdon island giant tortoise) (Eukaryotes > Animals > Reptiles > Testudines)
Derived from the reference map by orthology, which does not show that the pathway is active here.

[Genes]
* BAZ1A (116814881): bromodomain adjacent to zinc finger domain protein 1A isoform X1 [K11655]
* ACTL6B (116814950): LOW QUALITY PROTEIN: actin-like protein 6B [K11652]
* H2AZ1 (116815030): histone H2A [K11251]
* SRCAP (116815082): helicase SRCAP isoform X1 [K11661; EC 5.6.2.-]
* YY1 (116815273): transcriptional repressor protein YY1 [K09201]
* INO80C (116815587): INO80 complex subunit C [K11667]
* MORF4L1 (116815720): mortality factor 4-like protein 1 isoform X1 [K11339]
* BCL7C (116816165): B-cell CLL/lymphoma 7 protein [K25605]
* 116816301: DNA polymerase epsilon subunit 3 [K02326; EC 2.7.7.7]
* BRD9 (116816367): bromodomain-containing protein 9 isoform X1 [K22184]
* DMAP1 (116816402): DNA methyltransferase 1-associated protein 1 isoform X1 [K11324]
* 116816542: BRD4-interacting chromatin-remodeling complex-associated protein [K25612]
* 116817420: histone H2A [K11251]
* ACTB (116817560): actin, cytoplasmic 1 [K05692]
* MBD2 (116817577): methyl-CpG-binding domain protein 2 [K11590]
* DPF3 (116817892): zinc finger protein DPF3 isoform X1 [K22198]
* INO80 (116818267): chromatin-remodeling ATPase INO80 [K11665; EC 5.6.2.-]
* EPC2 (116818550): enhancer of polycomb homolog 2 [K11322]
* BAZ1B (116818728): bromodomain adjacent to zinc finger domain protein 1B [K11658]
* BCL7B (116818735): B-cell CLL/lymphoma 7 protein family member B isoform X1 [K25605]
* RSF1 (116819277): remodeling and spacing factor 1 isoform X1 [K11657]
* TRRAP (116819343): transformation/transcription domain-associated protein isoform X1 [K08874]
* 116819599: actin, cytoplasmic 2-like [K05692]
* PHF6 (116820570): PHD finger protein 6 isoform X1 [K23310]
* POLE3 (116820790): DNA polymerase epsilon subunit 3 [K02326; EC 2.7.7.7]
* 116820837: actin, cytoplasmic 1-like [K05692]
* INO80E (116821195): INO80 complex subunit E [K11669]
* PHF10 (116821229): PHD finger protein 10 isoform X1 [K22197]
* RBBP7 (116821253): histone-binding protein RBBP7 [K11659]
* ACTR5 (116821270): actin-related protein 5 [K11672]
* MTA3 (116821302): metastasis-associated protein MTA3 [K11660]
* CDK2AP2 (116822187): cyclin-dependent kinase 2-associated protein 2 [K26455]
* H2AX (116822333): histone H2A [K11251]
* INO80D (116824142): INO80 complex subunit D [K11668]
* SMARCB1 (116824323): SWI/SNF-related matrix-associated actin-dependent regulator of chromatin subfamily B member 1 isoform X1 [K11648]
* HDAC2 (116824608): histone deacetylase 2 isoform X1 [K06067; EC 3.5.1.98]
* SMARCA4 (116824826): transcription activator BRG1 isoform X1 [K11647; EC 5.6.2.-]
* VPS72 (116825332): vacuolar protein sorting-associated protein 72 homolog [K11664]
* SMARCD1 (116825908): SWI/SNF-related matrix-associated actin-dependent regulator of chromatin subfamily D member 1 isoform X1 [K11650]
* ARID2 (116826430): AT-rich interactive domain-containing protein 2 isoform X1 [K11765]
* MACROH2A1 (116826491): histone H2A [K11251]
* 116826555: histone H2A [K11251]
* 116826556: histone H2A [K11251]
* 116826557: histone H2A [K11251]
* 116826558: histone H2A [K11251]
* MTA1 (116826635): metastasis-associated protein MTA1 isoform X1 [K11660]
* ACTL6A (116826766): actin-like protein 6A [K11340]
* BRD7 (116826977): bromodomain-containing protein 7 isoform X1 [K11723]
* 116827273: histone H2A [K11251]
* 116827274: histone H2A [K11251]
* 116827279: histone H2A [K11251]
* SMARCD2 (116827606): SWI/SNF-related matrix-associated actin-dependent regulator of chromatin subfamily D member 2 isoform X1 [K11650]
* BAZ2A (116827720): bromodomain adjacent to zinc finger domain protein 2A [K15224]
* SMARCC2 (116827743): SWI/SNF complex subunit SMARCC2 isoform X1 [K11649]
* MCRS1 (116827818): LOW QUALITY PROTEIN: microspherule protein 1 [K11674]
* 116828394: histone H2A [K11251]
* SMARCC1 (116828830): LOW QUALITY PROTEIN: SWI/SNF complex subunit SMARCC1 [K11649]
* ACTL8 (116828998): actin-like protein 8 [K05692]
* RBBP4 (116829130): histone-binding protein RBBP4 isoform X1 [K10752]
* HDAC1 (116829153): histone deacetylase 1 [K06067; EC 3.5.1.98]
* INO80B (116829271): INO80 complex subunit B [K11666]
* SMARCD3 (116829321): SWI/SNF-related matrix-associated actin-dependent regulator of chromatin subfamily D member 3 [K11650]
* SMARCA1 (116829406): probable global transcription activator SNF2L1 [K11727; EC 5.6.2.-]
* SMARCA5 (116829508): SWI/SNF-related matrix-associated actin-dependent regulator of chromatin subfamily A member 5 [K11654; EC 5.6.2.-]
* ACTR6 (116829642): actin-related protein 6 [K11662]
* SMARCE1 (116829890): SWI/SNF-related matrix-associated actin-dependent regulator of chromatin subfamily E member 1 isoform X1 [K11651]
* CECR2 (116830093): cat eye syndrome critical region protein 2 [K25830]
* 116830694: histone H2A [K11251]
* UCHL5 (116831222): ubiquitin carboxyl-terminal hydrolase isozyme L5 isoform X1 [K05610; EC 3.4.19.12]
* TFPT (116832327): TCF3 fusion partner [K11670]
* GATAD2B (116832721): transcriptional repressor p66-beta isoform X1 [K23194]
* 116832849: histone H2A [K11251]
* 116832851: histone H2A [K11251]
* ACTR8 (116833081): actin-related protein 8 isoform X1 [K11673]
* BPTF (116833169): nucleosome-remodeling factor subunit BPTF isoform X1 [K11728]
* BRD8 (116833293): bromodomain-containing protein 8 isoform X1 [K11321]
* 116833296: bromodomain-containing protein 8 [K11321]
* BICRAL (116833348): BRD4-interacting chromatin-remodeling complex-associated protein-like [K25613]
* 116833526: bromodomain adjacent to zinc finger domain protein 2B [K26167]
* MACROH2A2 (116833599): histone H2A [K11251]
* ING3 (116834244): inhibitor of growth protein 3 isoform X1 [K11319]
* MEAF6 (116834275): chromatin modification-related protein MEAF6 [K11344]
* YEATS4 (116834445): YEATS domain-containing protein 4 [K11341]
* 116834747: actin, cytoplasmic type 5-like [K05692]
* ACTG1 (116834818): actin, cytoplasmic 2 [K05692]
* 116834992: histone H2A [K11251]
* 116834993: histone H2A [K11251]
* 116834994: histone H2A [K11251]
* 116834996: histone H2A [K11251]
* GATAD2A (116835621): transcriptional repressor p66-alpha isoform X1 [K23194]
* 116835699: histone H2A [K11251]
* MBD3 (116835811): methyl-CpG-binding domain protein 3 isoform X1 [K11591]
* SS18 (116835836): protein SSXT isoform X1 [K15623]
* EPC1 (116835866): enhancer of polycomb homolog 1 isoform X1 [K11322]
* ARID1B (116836216): AT-rich interactive domain-containing protein 1B isoform X1 [K11653]
* MTA2 (116836228): metastasis-associated protein MTA2 [K11660]
* 116836264: actin, cytoplasmic type 5 [K05692]
* 116836306: actin, cytoplasmic type 5 [K05692]
* 116836376: histone H2A [K11251]
* BCL7A (116836733): B-cell CLL/lymphoma 7 protein family member A isoform X1 [K25605]
* CDK2AP1 (116836781): cyclin-dependent kinase 2-associated protein 1 isoform X1 [K26454]
* 116837065: histone H2A [K11251]
* 116837066: histone H2A [K11251]
* 116837149: histone H2A [K11251]
* CHD4 (116837391): chromodomain-helicase-DNA-binding protein 4 isoform X1 [K11643; EC 5.6.2.-]
* SMARCA2 (116837456): probable global transcription activator SNF2L2 isoform X1 [K11647; EC 5.6.2.-]
* MRGBP (116837697): MRG/MORF4L-binding protein [K11343]
* SS18L1 (116837703): calcium-responsive transactivator [K15623]
* NFRKB (116837727): nuclear factor related to kappa-B-binding protein isoform X1 [K11671]
* RUVBL1 (116837901): ruvB-like 1 [K04499; EC 5.6.2.4]
* ARID1A (116838013): AT-rich interactive domain-containing protein 1A [K11653]
* CHRAC1 (116838197): chromatin accessibility complex protein 1 [K11656]
* 116838621: histone H2A [K11251]
* KAT5 (116838784): histone acetyltransferase KAT5 isoform X1 [K11304; EC 2.3.1.48]
* DPF2 (116838788): zinc finger protein ubi-d4 isoform X1 [K13196]
* ACTBL2 (116839424): actin, cytoplasmic type 5-like isoform X1 [K05692]
* CHD3 (116839646): LOW QUALITY PROTEIN: chromodomain-helicase-DNA-binding protein 3 [K11642; EC 5.6.2.-]
* PBRM1 (116839707): protein polybromo-1 isoform X1 [K11757]
* 116839748: histone H2A [K11251]
* EP400 (116839791): E1A-binding protein p400 [K11320; EC 5.6.2.-]
* 116839793: E1A-binding protein p400 [K11320; EC 5.6.2.-]
* RUVBL2 (116840055): ruvB-like 2 [K11338; EC 5.6.2.3]

The pathway described above: ATP-dependent chromatin remodeling - Chelonoidis abingdonii (Abingdon island giant tortoise)
KEGG pathway cabi03082
Class: Genetic Information Processing > Chromosome
